Organism: Spirodela polyrhiza
Source: MapMan bin assignment (PLAZA 5.0)

Genes assigned to this bin (2):
- Spipo19G0018700
- Spipo11G0022200

MapMan bin: Cell wall organisation > pectin > modification and degradation > polygalacturonase activities > non-catalytic polygalacturonase regulator
Identifier: 21.3.5.1.4
Parent bin: Cell wall organisation > pectin > modification and degradation > polygalacturonase activities
